L-lysine biosynthesis via DAP pathway in Microbacterium oleivorans

Class: Amino-acid biosynthesis. Proteins placed by automatic annotation (unreviewed entries).

Sub-pathway: (S)-tetrahydrodipicolinate from L-aspartate
Step 1 of 4: aspartate kinase (EC 2.7.2.4). Genes: lysC (BW34_02623, A0A031FLM1)
  L-aspartate + ATP = 4-phospho-L-aspartate + ADP [RHEA:23776]
Step 2 of 4: aspartate-semialdehyde dehydrogenase (EC 1.2.1.11). Genes: asd (BW34_02626, A0A031FNJ6)
  L-aspartate 4-semialdehyde + phosphate + NADP(+) = 4-phospho-L-aspartate + NADPH + H(+) [RHEA:24284]
Step 3 of 4: 4-hydroxy-tetrahydrodipicolinate synthase (EC 4.3.3.7). Genes: dapA (BW34_02785, A0A031FNX4)
  L-aspartate 4-semialdehyde + pyruvate = (2S,4S)-4-hydroxy-2,3,4,5-tetrahydrodipicolinate + H2O + H(+) [RHEA:34171]

Sub-pathway: LL-2,6-diaminopimelate from (S)-tetrahydrodipicolinate (succinylase route)
Step 1 of 3: 2,3,4,5-tetrahydropyridine-2,6-dicarboxylate N-succinyltransferase (EC 2.3.1.117). Genes: dapD (BW34_02233, A0A031FQA5)
  (S)-2,3,4,5-tetrahydrodipicolinate + succinyl-CoA + H2O = (S)-2-succinylamino-6-oxoheptanedioate + CoA [RHEA:17325]

Sub-pathway: DL-2,6-diaminopimelate from LL-2,6-diaminopimelate
Step 1 of 1: diaminopimelate epimerase (EC 5.1.1.7). Genes: dapF (BW34_02801, A0A031FMB7)
  (2S,6S)-2,6-diaminopimelate = meso-2,6-diaminopimelate [RHEA:15393]

Sub-pathway: L-lysine from DL-2,6-diaminopimelate
Step 1 of 1: diaminopimelate decarboxylase (EC 4.1.1.20). Genes: lysA (BW34_02286, A0A031FQP6)
  meso-2,6-diaminopimelate + H(+) = L-lysine + CO2 [RHEA:15101]
